MapMan bin: Vesicle trafficking > ER export trafficking > vesicle tethering > TRAPP-I tethering complex > component TRAPPC2/TRS20
Species: Amborella trichopoda
Database: MapMan bin assignment (PLAZA 5.0)
Identifier: 22.1.3.1.2
Parent bin: Vesicle trafficking > ER export trafficking > vesicle tethering > TRAPP-I tethering complex

Genes assigned to this bin (1):
- ATR0138G017
